Organism: Litorivicinus lipolyticus. Proteins placed by automatic annotation (unreviewed entries).

Sub-pathway: heme O from protoheme
Step 1 of 1: heme o synthase (EC 2.5.1.141). Genes: cyoE (GH975_00840, A0A5Q2QBI6)
  heme b + (2E,6E)-farnesyl diphosphate + H2O = Fe(II)-heme o + diphosphate [RHEA:28070]

Pathway: heme O biosynthesis (porphyrin-containing compound metabolism) in Litorivicinus lipolyticus.
